# Carbon fixation pathways in prokaryotes - Thermococcus profundus
KEGG pathway tprf00720
Organism: Thermococcus profundus (Prokaryotes > Archaea > Methanobacteriota > Thermococcus)
Genes are placed on KEGG's reference pathway by orthology. The organism may not use every step.
Class: Metabolism > Energy metabolism

Carbon fixation is an important pathway for autotrophs living in various environments. Plants and cyanobacteria fix CO2 as organic compounds using solar energy mainly by the reductive pentose phosphate cycle (also called Calvin cycle, Calvin-Benson cycle, or Calvin-Benson-Bassham cycle). There are, at least, five additional carbon fixation pathways known to exist in autotrophic bacteria and archaea, which differ in reducing compounds, energy source, and oxygen sensitivity of enzymes. (i) The reductive citric acid cycle (Arnon-Buchanan cycle) is found in microaerophiles and anaerobes, such as green sulfur bacteria. In one complete turn of this cycle, four molecules of CO2 are fixed by the enzymes that are sensitive to oxygen, resulting in the production of one molecule of oxaloacetate, which is itself an intermediate of the cycle. (ii) The reductive acetyl-CoA pathway (Wood-Ljungdahl pathway) is found in strictly anaerobic bacteria and archaea (Proteobacteria, Planctomycetes, Spirochaetes, and Euryarchaeota), some of which are methane-forming. A bifunctional enzyme, carbon monoxide dehydrogenase/acetyl-CoA synthase, catalyzes the reactions from CO2 to CO and from CO2 to a methyl group, and then to generate acetyl-CoA. (iii) The 3-hydroxypropionate bicycle is found in some green non-sulphur bacteria of the family Chloroflexaceae. In one complete turn of this bicycle, three molecules of bicarbonate are converted into one molecule of pyruvate. In addition, this bicycle provides the secondary benefit of useful intermediates for biosynthesis: acetyl-CoA, glyoxylate, and succinyl-CoA. (iv) The hydroxypropionate-hydroxybutyrate cycle is found in aerobic Crenarchaeota, Acidianus, Metallosphaera, and Sulfolobales. Some of the intermediates and the carboxylation reactions are the same as in the 3-hydroxypropionate bicycle. One complete turn of this cycle generates two molecules of acetyl-CoA, one of which is reutilized in the the cycle and the other is removed for cell material biosynthesis. (v) The dicarboxylate-hydroxybutyrate cycle was named after its intermediates: succinate (a kind of dicarboxylate) and hydroxybutyrate. This cycle has been found only in Ignicoccus hospitals, a strictly anaerobic hyperthermophilic archaea. Recent genome study suggests that this cycle may exist in Desulfurococcales (to which Ignicoccus belongs) and Thermoproteales (a taxon close to the origin of archaea). The first half of the cycle, from acetyl-CoA to succinate-CoA, corresponds to the reductive citric acid cycle and the latter half of the cycle, from succinate-CoA to two molecules of acetyl-CoA, corresponds to the hydroxypropionate-hydroxybutyrate cycle.

## Reactions
- (S)-Methylmalonyl-CoA => (R)-Methylmalonyl-CoA. (R)-Methylmalonyl-CoA <=> (S)-Methylmalonyl-CoA (R02765, EC 5.1.99.1). Catalysed by methylmalonyl-CoA/ethylmalonyl-CoA epimerase: A3L09_02940.
- (R)-Methylmalonyl-CoA <=> Succinyl-CoA (R00833, EC 5.4.99.2). Catalysed by methylmalonyl-CoA mutase, N-terminal domain: A3L09_07475; methylmalonyl-CoA mutase, C-terminal domain: A3L09_02930.
- Fumarate <=> (S)-Malate. (S)-Malate <=> Fumarate + H2O (R01082, EC 4.2.1.2). Catalysed by fumarate hydratase subunit alpha: A3L09_10500; fumarate hydratase subunit beta: A3L09_10505.
- Acetoacetyl-CoA => Acetyl-CoA. 2 Acetyl-CoA <=> CoA + Acetoacetyl-CoA (R00238, EC 2.3.1.9). Catalysed by acetyl-CoA C-acetyltransferase: A3L09_09920.
- Acetyl-CoA => Pyruvate. 2 Reduced ferredoxin + Acetyl-CoA + CO2 + 2 H+ <=> 2 Oxidized ferredoxin + Pyruvate + CoA (R01196, EC 1.2.7.1, 1.2.7.11). Catalysed by pyruvate ferredoxin oxidoreductase alpha subunit: porA (A3L09_01330); pyruvate ferredoxin oxidoreductase beta subunit: A3L09_01335; pyruvate ferredoxin oxidoreductase delta subunit: porD (A3L09_01325); 2-oxoglutarate/2-oxoacid ferredoxin oxidoreductase subunit alpha: A3L09_06550, A3L09_06575; 2-oxoglutarate/2-oxoacid ferredoxin oxidoreductase subunit beta: A3L09_06555, A3L09_06580; 2-oxoisovalerate/pyruvate ferredoxin oxidoreductase gamma subunit: A3L09_01305.
- Pyruvate => Phosphoenolpyruvate. ATP + Pyruvate + H2O <=> AMP + Phosphoenolpyruvate + Orthophosphate (R00199, EC 2.7.9.2). Catalysed by pyruvate, water dikinase: A3L09_04740.
- Pyruvate => Oxaloacetate. ATP + Pyruvate + HCO3- <=> ADP + Orthophosphate + Oxaloacetate (R00344, EC 6.4.1.1). Catalysed by pyruvate carboxylase subunit B: A3L09_09660.
- Succinyl-CoA => 2-Oxoglutarate. 2 Reduced ferredoxin + Succinyl-CoA + CO2 + 2 H+ <=> 2 Oxidized ferredoxin + 2-Oxoglutarate + CoA (R01197, EC 1.2.7.11, 1.2.7.3). Catalysed by 2-oxoglutarate/2-oxoacid ferredoxin oxidoreductase subunit alpha: A3L09_06550, A3L09_06575; 2-oxoglutarate/2-oxoacid ferredoxin oxidoreductase subunit beta: A3L09_06555, A3L09_06580; 2-oxoglutarate ferredoxin oxidoreductase subunit delta: A3L09_06545; 2-oxoglutarate ferredoxin oxidoreductase subunit gamma: A3L09_06570, A3L09_06585.
- CO2 => CO. CO + H2O + 2 Oxidized ferredoxin <=> CO2 + 2 Reduced ferredoxin + 2 H+ (R07157, EC 1.2.7.4). Catalysed by anaerobic carbon-monoxide dehydrogenase iron sulfur subunit: A3L09_01365, A3L09_03560; anaerobic carbon-monoxide dehydrogenase catalytic subunit: A3L09_01360.

## Compounds on the reference map, across all species
CO2; Pyruvate; Acetyl-CoA; 2-Oxoglutarate; Acetate; Oxaloacetate; Succinate; Glyoxylate; Formate; Phosphoenolpyruvate; Malonyl-CoA; Succinyl-CoA; Propanoyl-CoA; Tetrahydrofolate; Fumarate; 5,10-Methylenetetrahydrofolate; (S)-Malate; Citrate; 3-Oxopropanoate; Acetyl phosphate; Succinate semialdehyde; 10-Formyltetrahydrofolate; CO; HCO3-; Isocitrate; Acetoacetyl-CoA; cis-Aconitate; 5-Methyltetrahydrofolate; 5,10-Methenyltetrahydrofolate; (3S)-Citryl-CoA; (S)-Methylmalonyl-CoA; Crotonoyl-CoA; Propenoyl-CoA; 4-Hydroxybutanoic acid; (3S)-Citramalyl-CoA; 3-Hydroxypropanoate; (S)-3-Hydroxybutanoyl-CoA; (R)-Methylmalonyl-CoA; L-Malyl-CoA; 3-Hydroxypropionyl-CoA; L-erythro-3-Methylmalyl-CoA; 2-Methylfumaryl-CoA; 4-Hydroxybutyryl-CoA; 3-Methylfumaryl-CoA

## Related pathways
- Carbon fixation by Calvin cycle
